Organism: Erigeron canadensis
Source: MapMan bin assignment (PLAZA 5.0)

Genes assigned to this bin (3):
- ECA246G3665
- ECA246G3773
- ECA247G1903

MapMan bin: External stimuli response > temperature > cold response > ICE-CBF cold acclimation transcriptional cascade > transcription factor (ICE1/2)
Identifier: 26.4.3.4.1
Parent bin: External stimuli response > temperature > cold response > ICE-CBF cold acclimation transcriptional cascade
